Moraxella bovis SAM57939
========================

Carbohydrate-active enzymes of this genome, by CAZy family (locus or protein name [GenBank protein]).
Taxonomy ID: 476
Lineage: cellular organisms; Bacteria; Pseudomonadati; Pseudomonadota; Gammaproteobacteria; Moraxellales; Moraxellaceae; Moraxella
Glycoside Hydrolases (GH) in 9 proteins; GlycosylTransferases (GT) in 18 proteins; Carbohydrate Esterases (CE) in 1 proteins; Carbohydrate-Binding Modules (CBM) in 9 proteins

GH3
  LP117_05745 (NagZ) [UZA25945.1]
GH23
  LP117_05960 [UZA25981.1]
  LP117_08660 [UZA23852.1]
  LP117_06265 [UZA26039.1]
GH23+CBM50+CBM50+CBM50+CBM50+CBM50+CBM50
  LP117_07370 [UZA23620.1]
GH103
  LP117_02960 [UZA25440.1]
  LP117_12460 [UZA24537.1]
GHnc
  LP117_13925 [UZA24813.1]
GT2
  LP117_09555 [UZA24015.1]
GT2+GT2
  LP117_09540 [UZA24012.1]
  LP117_04255 [UZA25675.1]
GT4
  LP117_04225 (fragment) [UZA25669.1]
  LP117_05410 [UZA25885.1]
  LP117_04245 [UZA25673.1]
GT19
  LP117_00605 [UZA25012.1]
GT25
  LP117_04250 [UZA25674.1]
  LP117_04240 [UZA25672.1]
GT28
  LP117_08115 (MurG) [UZA23750.1]
GT30
  LP117_07630 [UZA23665.1]
GT32
  LP117_04235 [UZA25671.1]
GT51
  LP117_06250 (MrcB) [UZA26036.1]
  LP117_00730 [UZA25032.1]
  LP117_02240 (MtgA) [UZA26229.1]
GT107+GT107
  LP117_09740 [UZA24050.1]
GT119
  LP117_10510 [UZA24189.1]
  LP117_05600 (RodA) [UZA25921.1]
CE11
  LP117_10825 (LpxC) [UZA26293.1]
CBM50
  LP117_04305 [UZA25682.1]
  LP117_13825 (VgrG) [UZA24795.1]
  LP117_13245 (LysM) [UZA24685.1]
  LP117_08400 [UZA23804.1]
  LP117_13775 (VgrG) [UZA24785.1]
  LP117_11800 [UZA24422.1]
CBM50+CBM50
  LP117_13915 [UZA24811.1]
CBM50+CBM50+GH19
  LP117_13885 [UZA24806.1]